Glutathione metabolism in Paenibacillus agilis

Class: Sulfur metabolism. Proteins placed by automatic annotation (unreviewed entries).

Member: glutathione gamma-glutamate hydrolase (EC 3.4.19.13); gamma-glutamyltransferase (EC 2.3.2.2). Genes: ggt (FPZ44_20050, A0A559IKL2)
  glutathione + H2O = L-cysteinylglycine + L-glutamate [RHEA:28807]
  an S-substituted glutathione + H2O = an S-substituted L-cysteinylglycine + L-glutamate [RHEA:59468]
  an N-terminal (5-L-glutamyl)-[peptide] + an alpha-amino acid = 5-L-glutamyl amino acid + an N-terminal L-alpha-aminoacyl-[peptide] [RHEA:23904]
